Nucleotide salvage pathway in Lachnospiraceae nov ERR2230113
Subsystem of AGORA2 Lachnospiraceae nov ERR2230113, a genome-scale metabolic model of Lachnospiraceae nov ERR2230113, version 2.01. It holds 4 reactions and 3 genes.
Reactions are grouped by the subsystem they have in other AGORA2 strains.

1. Adenine Phosphoribosyltransferase, EC 2.4.2.7, 2.4.2.8
   Adenine + 5-Phospho-alpha-D-ribose 1-diphosphate -> AMP + Diphosphate  (cytoplasm)
   Genes: ERR2230113.contigs.RAST.CDS.2517

2. Guanine Phosphoribosyltransferase, EC 2.4.2.22, 2.4.2.7, 2.4.2.8
   Guanine + 5-Phospho-alpha-D-ribose 1-diphosphate -> GMP + Diphosphate  (cytoplasm)
   Genes: ERR2230113.contigs.RAST.CDS.4736

3. Hypoxanthine Phosphoribosyltransferase (Hypoxanthine), EC 2.4.2.8
   Hypoxanthine + 5-Phospho-alpha-D-ribose 1-diphosphate -> IMP + Diphosphate  (cytoplasm)
   Genes: ERR2230113.contigs.RAST.CDS.4736

4. uracil phosphoribosyltransferase, EC 2.4.2.9
   5-Phospho-alpha-D-ribose 1-diphosphate + uracil -> Diphosphate + UMP  (cytoplasm)
   Genes: ERR2230113.contigs.RAST.CDS.5922 and unknown gene

Genes: ERR2230113.contigs.RAST.CDS.2517, ERR2230113.contigs.RAST.CDS.4736, ERR2230113.contigs.RAST.CDS.5922